S-adenosylmethioninamine biosynthesis in Wenzhouxiangella sediminis

Class: Amine and polyamine biosynthesis. Proteins placed by automatic annotation (unreviewed entries).

Sub-pathway: S-adenosylmethioninamine from S-adenosyl-L-methionine
Step 1 of 1: adenosylmethionine decarboxylase (EC 4.1.1.50). Genes: speD (DZC52_04865, A0A3E1KAY3)
  S-adenosyl-L-methionine + H(+) = S-adenosyl 3-(methylsulfanyl)propylamine + CO2 [RHEA:15981]
